UTP and CTP de novo biosynthesis

Organism: Dokdonia sp. MED134
Source: GCF_000152925Cyc (gene list; steps from MetaCyc) (computationally predicted pathway/genome database)

Reactions in order:
1. ATP + UMP => ADP + UDP (EC 2.7.4.22, 2.7.4.14; RXN-12002)
2. ATP + UDP => ADP + UTP (EC 2.7.4.6; UDPKIN-RXN)
3. ATP + UTP + L-glutamine + H2O => 2 H+ + ADP + phosphate + CTP + L-glutamate (EC 6.3.4.2; CTPSYN-RXN)

Genes (4): MED134_RS06820, MED134_RS04400, MED134_RS13580, MED134_RS14215

Identifier: PWY-7176
Pathway class: Pyrimidine Ribonucleotide De Novo Biosynthesis
Part of: superpathway of pyrimidine ribonucleotides de novo biosynthesis; superpathway of pyrimidine ribonucleosides salvage; superpathway of pyrimidine nucleobases salvage; superpathway of pyrimidine deoxyribonucleotides de novo biosynthesis
Linked pathways: UMP -> pyrimidine nucleobases salvage I -> UMP biosynthesis I; CTP -> pyrimidine deoxyribonucleotides de novo biosynthesis I
Expected taxonomic range: Archaea; Eukaryota; Bacteria
